GMP biosynthesis in Angomonas deanei

Class: Purine metabolism. Proteins placed by automatic annotation (unreviewed entries).

Other members. Genes: ADEAN_000957400 (A0A7G2CRA9)
